Aminoacyl-tRNA biosynthesis - Streptococcus tangpeifui
KEGG pathway stag00970
Organism: Streptococcus tangpeifui (Prokaryotes > Bacteria > Bacilli > Streptococcus)
The steps and any description are KEGG's general ones. This genome's genes are matched to them by orthology.
Only part of this genome's gene assignments is listed here.
Class: Genetic Information Processing > Translation

## Reactions
L-Tyrosine => L-Tyrosyl-tRNA(Tyr). ATP + L-Tyrosine + tRNA(Tyr) <=> AMP + Diphosphate + L-Tyrosyl-tRNA(Tyr) (R02918, EC 6.1.1.1). Catalysed by tyrosyl-tRNA synthetase: tyrS (ACFSN5_00725).
L-Arginine => L-Arginyl-tRNA(Arg). ATP + L-Arginine + tRNA(Arg) <=> AMP + Diphosphate + L-Arginyl-tRNA(Arg) (R03646, EC 6.1.1.19). Catalysed by arginyl-tRNA synthetase: argS (ACFSN5_10150).
L-Asparagine => L-Asparaginyl-tRNA(Asn). ATP + L-Asparagine + tRNA(Asn) <=> AMP + Diphosphate + L-Asparaginyl-tRNA(Asn) (R03648, EC 6.1.1.22). Catalysed by asparaginyl-tRNA synthetase: asnS (ACFSN5_06935).
L-Asparaginyl-tRNA(Asn) => L-Aspartyl-tRNA(Asn). L-Asparaginyl-tRNA(Asn) + L-Glutamate + Orthophosphate + ADP <=> L-Aspartyl-tRNA(Asn) + L-Glutamine + ATP + H2O (R04212, EC 6.3.5.6). Catalysed by aspartyl-tRNA(Asn)/glutamyl-tRNA(Gln) amidotransferase subunit B: gatB (ACFSN5_02105); aspartyl-tRNA(Asn)/glutamyl-tRNA(Gln) amidotransferase subunit C: gatC (ACFSN5_02095).
L-Cysteine => L-Cysteinyl-tRNA(Cys). ATP + L-Cysteine + tRNA(Cys) <=> AMP + Diphosphate + L-Cysteinyl-tRNA(Cys) (R03650, EC 6.1.1.16). Catalysed by cysteinyl-tRNA synthetase: cysS (ACFSN5_09255).
L-Glutamate => L-Glutamyl-tRNA(Gln). ATP + L-Glutamate + tRNA(Gln) <=> AMP + Diphosphate + L-Glutamyl-tRNA(Gln) (R03651, EC 6.1.1.24). Catalysed by nondiscriminating glutamyl-tRNA synthetase: gltX (ACFSN5_01130).
Glutaminyl-tRNA => L-Glutamyl-tRNA(Gln). Glutaminyl-tRNA + L-Glutamate + Orthophosphate + ADP <=> L-Glutamyl-tRNA(Gln) + L-Glutamine + ATP + H2O (R03905, EC 6.3.5.7). Catalysed by aspartyl-tRNA(Asn)/glutamyl-tRNA(Gln) amidotransferase subunit B: gatB; aspartyl-tRNA(Asn)/glutamyl-tRNA(Gln) amidotransferase subunit C: gatC.
Glycine => Glycyl-tRNA(Gly). ATP + Glycine + tRNA(Gly) <=> AMP + Diphosphate + Glycyl-tRNA(Gly) (R03654, EC 6.1.1.14). Catalysed by glycyl-tRNA synthetase alpha chain: glyQ (ACFSN5_01890); glycyl-tRNA synthetase beta chain: glyS (ACFSN5_01895).
L-Histidine => L-Histidyl-tRNA(His). ATP + L-Histidine + tRNA(His) <=> AMP + Diphosphate + L-Histidyl-tRNA(His) (R03655, EC 6.1.1.21). Catalysed by histidyl-tRNA synthetase: hisS (ACFSN5_10175).
L-Isoleucine => L-Isoleucyl-tRNA(Ile). ATP + L-Isoleucine + tRNA(Ile) <=> AMP + Diphosphate + L-Isoleucyl-tRNA(Ile) (R03656, EC 6.1.1.5). Catalysed by isoleucyl-tRNA synthetase: ileS (ACFSN5_07890).
L-Leucine => L-Leucyl-tRNA. ATP + L-Leucine + tRNA(Leu) <=> AMP + Diphosphate + L-Leucyl-tRNA (R03657, EC 6.1.1.4). Catalysed by leucyl-tRNA synthetase: leuS (ACFSN5_00990).
L-Lysine => L-Lysyl-tRNA. ATP + L-Lysine + tRNA(Lys) <=> AMP + Diphosphate + L-Lysyl-tRNA (R03658, EC 6.1.1.6). Catalysed by lysyl-tRNA synthetase, class II: lysS (ACFSN5_02470).
L-Methionine => L-Methionyl-tRNA. ATP + L-Methionine + tRNA(Met) <=> AMP + Diphosphate + L-Methionyl-tRNA (R03659, EC 6.1.1.10). Catalysed by methionyl-tRNA synthetase: metG (ACFSN5_08055).
L-Methionyl-tRNA + 10-Formyltetrahydrofolate <=> Tetrahydrofolate + N-Formylmethionyl-tRNA (R03940, EC 2.1.2.9). Catalysed by methionyl-tRNA formyltransferase: fmt (ACFSN5_08875).
L-Phenylalanine => L-Phenylalanyl-tRNA(Phe). ATP + L-Phenylalanine + tRNA(Phe) <=> AMP + Diphosphate + L-Phenylalanyl-tRNA(Phe) (R03660, EC 6.1.1.20). Catalysed by phenylalanyl-tRNA synthetase alpha chain: pheS (ACFSN5_06165); phenylalanyl-tRNA synthetase beta chain: pheT (ACFSN5_06155).
L-Serine => L-Seryl-tRNA(Ser). ATP + L-Serine + tRNA(Ser) <=> AMP + Diphosphate + L-Seryl-tRNA(Ser) (R03662, EC 6.1.1.11). Catalysed by seryl-tRNA synthetase: serS (ACFSN5_09145).
L-Threonine => L-Threonyl-tRNA(Thr). ATP + L-Threonine + tRNA(Thr) <=> AMP + Diphosphate + L-Threonyl-tRNA(Thr) (R03663, EC 6.1.1.3). Catalysed by threonyl-tRNA synthetase: thrS (ACFSN5_08320).
L-Tryptophan => L-Tryptophanyl-tRNA(Trp). ATP + L-Tryptophan + tRNA(Trp) <=> AMP + Diphosphate + L-Tryptophanyl-tRNA(Trp) (R03664, EC 6.1.1.2). Catalysed by tryptophanyl-tRNA synthetase: trpS (ACFSN5_10390).
L-Aspartate => L-Aspartyl-tRNA(Asp). tRNA(Asp) + L-Aspartate + ATP <=> L-Aspartyl-tRNA(Asp) + Diphosphate + AMP (R05577, EC 6.1.1.12). Catalysed by aspartyl-tRNA synthetase: aspS (ACFSN5_10160).
L-Glutamate => L-Glutamyl-tRNA(Glu). tRNA(Glu) + L-Glutamate + ATP <=> L-Glutamyl-tRNA(Glu) + Diphosphate + AMP (R05578, EC 6.1.1.24). Catalysed by nondiscriminating glutamyl-tRNA synthetase: gltX.
L-Serine => L-Seryl-tRNA(Sec). ATP + L-Serine + tRNA(Sec) <=> AMP + Diphosphate + L-Seryl-tRNA(Sec) (R08218, EC 6.1.1.11). Catalysed by seryl-tRNA synthetase: serS.

## Other genes on the map
ACFSN5_04320: tRNA-Gln [K14223]
ACFSN5_00175: tRNA-Phe [K14231]
ACFSN5_00475: tRNA-Trp [K14235]
